Galactose metabolism in Moesziomyces aphidis

Class: Carbohydrate metabolism. Proteins placed by automatic annotation (unreviewed entries).

Member: UDP-glucose--hexose-1-phosphate uridylyltransferase (EC 2.7.7.12). Genes: PaG_02871 (W3VNE8)
  alpha-D-galactose 1-phosphate + UDP-alpha-D-glucose = alpha-D-glucose 1-phosphate + UDP-alpha-D-galactose [RHEA:13989]
Member: UDP-glucose 4-epimerase (EC 5.1.3.2). Genes: PaG_05588 (W3VFQ4)
  UDP-alpha-D-glucose = UDP-alpha-D-galactose [RHEA:22168]
